Pathway: Histidine metabolism - Psychroserpens sp. NJDZ02
KEGG pathway psyn00340
Organism: Psychroserpens sp. NJDZ02 (Prokaryotes > Bacteria > Bacteroidota > Psychroserpens)
The steps and any description are KEGG's general ones. This genome's genes are matched to them by orthology.
Class: Metabolism > Amino acid metabolism

Histidine biosynthesis, PRPP => histidine (module M00026, complete in this genome)
Step 1: 5-Phospho-alpha-D-ribose 1-diphosphate <=> 1-(5-Phospho-D-ribosyl)-ATP. 1-(5-Phospho-D-ribosyl)-ATP + Diphosphate <=> ATP + 5-Phospho-alpha-D-ribose 1-diphosphate (R01071, EC 2.4.2.17). Catalysed by ATP phosphoribosyltransferase: E9099_15960.
Step 2: 1-(5-Phospho-D-ribosyl)-ATP => Phosphoribosyl-AMP. 1-(5-Phospho-D-ribosyl)-ATP + H2O <=> Phosphoribosyl-AMP + Diphosphate (R04035, EC 3.6.1.31). Catalysed by phosphoribosyl-AMP cyclohydrolase / phosphoribosyl-ATP pyrophosphohydrolase: E9099_16000.
Step 3: Phosphoribosyl-AMP => 5-(5-Phospho-D-ribosylaminoformimino)-1-(5-phosphoribosyl)-imidazole-4-carboxamide. Phosphoribosyl-AMP + H2O <=> 5-(5-Phospho-D-ribosylaminoformimino)-1-(5-phosphoribosyl)-imidazole-4-carboxamide (R04037, EC 3.5.4.19). Catalysed by phosphoribosyl-AMP cyclohydrolase / phosphoribosyl-ATP pyrophosphohydrolase: E9099_16000.
Step 4: 5-(5-Phospho-D-ribosylaminoformimino)-1-(5-phosphoribosyl)-imidazole-4-carboxamide <=> N-(5'-Phospho-D-1'-ribulosylformimino)-5-amino-1-(5''-phospho-D-ribosyl)-4-imidazolecarboxamide (R04640, EC 5.3.1.16). Catalysed by phosphoribosylformimino-5-aminoimidazole carboxamide ribotide isomerase: hisA (E9099_15985).
Step 5: N-(5'-Phospho-D-1'-ribulosylformimino)-5-amino-1-(5''-phospho-D-ribosyl)-4-imidazolecarboxamide => D-erythro-1-(Imidazol-4-yl)glycerol 3-phosphate. N-(5'-Phospho-D-1'-ribulosylformimino)-5-amino-1-(5''-phospho-D-ribosyl)-4-imidazolecarboxamide + L-Glutamine <=> D-erythro-1-(Imidazol-4-yl)glycerol 3-phosphate + 1-(5'-Phosphoribosyl)-5-amino-4-imidazolecarboxamide + L-Glutamate (R04558, EC 4.3.2.10). Catalysed by imidazole glycerol-phosphate synthase subunit HisF: hisF (E9099_15995); imidazole glycerol-phosphate synthase subunit HisH: hisH (E9099_15980).
Step 6: D-erythro-1-(Imidazol-4-yl)glycerol 3-phosphate => 3-(Imidazol-4-yl)-2-oxopropyl phosphate. D-erythro-1-(Imidazol-4-yl)glycerol 3-phosphate <=> 3-(Imidazol-4-yl)-2-oxopropyl phosphate + H2O (R03457, EC 4.2.1.19). Catalysed by imidazoleglycerol-phosphate dehydratase / histidinol-phosphatase: hisB (E9099_15975).
Step 7: 3-(Imidazol-4-yl)-2-oxopropyl phosphate <=> L-Histidinol phosphate. L-Histidinol phosphate + 2-Oxoglutarate <=> 3-(Imidazol-4-yl)-2-oxopropyl phosphate + L-Glutamate (R03243, EC 2.6.1.9). Catalysed by histidinol-phosphate aminotransferase: hisC (E9099_15970).
Step 8: L-Histidinol phosphate => L-Histidinol. L-Histidinol phosphate + H2O <=> L-Histidinol + Orthophosphate (R03013, EC 3.1.3.15). Catalysed by imidazoleglycerol-phosphate dehydratase / histidinol-phosphatase: hisB.
Step 9: L-Histidinol => L-Histidinal. L-Histidinol + NAD+ <=> L-Histidinal + NADH + H+ (R03012, EC 1.1.1.23). Catalysed by histidinol dehydrogenase: hisD (E9099_15965).
Step 10: L-Histidinal => L-Histidine. L-Histidinal + H2O + NAD+ <=> L-Histidine + NADH + H+ (R01163, EC 1.1.1.23). Catalysed by histidinol dehydrogenase: hisD.

Histidine degradation, histidine => N-formiminoglutamate => glutamate (module M00045, complete in this genome)
Step 1: L-Histidine => Urocanate. L-Histidine <=> Urocanate + Ammonia (R01168, EC 4.3.1.3). Catalysed by histidine ammonia-lyase: hutH (E9099_17650).
Step 2: Urocanate => 4-Imidazolone-5-propanoate. 4-Imidazolone-5-propanoate <=> Urocanate + H2O (R02914, EC 4.2.1.49). Catalysed by urocanate hydratase: E9099_09800.
Step 3: 4-Imidazolone-5-propanoate => N-Formimino-L-glutamate. 4-Imidazolone-5-propanoate + H2O <=> N-Formimino-L-glutamate (R02288, EC 3.5.2.7). Catalysed by imidazolonepropionase: E9099_15245.
Step 4: N-Formimino-L-glutamate => N-Formyl-L-glutamate. Reaction R02286. No gene is listed for this step.
Step 5: N-Formyl-L-glutamate => L-Glutamate. Reaction R00525. No gene is listed for this step.
* Alternative to steps 4-5: N-Formimino-L-glutamate => L-Glutamate. N-Formimino-L-glutamate + H2O <=> L-Glutamate + Formamide (R02285, EC 3.5.3.8). Catalysed by formiminoglutamase: E9099_15235.

Further reactions
* L-Histidine => Hercynine. L-Histidine + 3 S-Adenosyl-L-methionine + H+ <=> Hercynine + 3 S-Adenosyl-L-homocysteine (R01169, EC 2.1.1.44). Catalysed by L-histidine Nalpha-methyltransferase: E9099_14785.
* Imidazole-4-acetaldehyde => Imidazole-4-acetate. Imidazole-4-acetaldehyde + NAD+ + H2O <=> Imidazole-4-acetate + NADH + H+ (R04065, EC 1.2.1.3). Catalysed by aldehyde dehydrogenase (NAD+): E9099_18070, E9099_16440.
* N-Methylhistamine => Methylimidazole acetaldehyde. N-Methylhistamine + H2O + Oxygen <=> Methylimidazole acetaldehyde + Ammonia + Hydrogen peroxide (R04674, EC 1.4.3.4). Catalysed by monoamine oxidase: E9099_13310.

Compounds on the reference map, across all species
L-Glutamate; 2-Oxoglutarate; L-Aspartate; 5-Phospho-alpha-D-ribose 1-diphosphate; L-Histidine; Carnosine; Histamine; N-Formimino-L-glutamate; Urocanate; L-Histidinol; N-Formyl-L-aspartate; N-Formyl-L-glutamate; L-Histidinol phosphate; N(pi)-Methyl-L-histidine; beta-Alanyl-N(pi)-methyl-L-histidine; 3-(Imidazol-4-yl)-2-oxopropyl phosphate; L-Histidinal; 1-(5-Phospho-D-ribosyl)-ATP; Phosphoribosyl-AMP; Imidazole-4-acetate; Imidazol-5-yl-pyruvate; N-Formimino-L-aspartate; 4-Imidazolone-5-propanoate; 1-(5-Phosphoribosyl)imidazole-4-acetate; D-erythro-1-(Imidazol-4-yl)glycerol 3-phosphate; 1-(5'-Phosphoribosyl)-5-amino-4-imidazolecarboxamide; 5-(5-Phospho-D-ribosylaminoformimino)-1-(5-phosphoribosyl)-imidazole-4-carboxamide; N-(5'-Phospho-D-1'-ribulosylformimino)-5-amino-1-(5''-phospho-D-ribosyl)-4-imidazolecarboxamide; N-Methylhistamine; Imidazole-4-acetaldehyde; (1-Ribosylimidazole)-4-acetate; 4-Imidazolone-5-acetate; 4-(beta-Acetylaminoethyl)imidazole; Hydantoin-5-propionate; Imidazole lactate; Ergothioneine; Thiourocanic acid; 4-Oxoglutaramate; Hercynine; Methylimidazole acetaldehyde; Methylimidazoleacetic acid; N-Carbamyl-L-glutamate; Isoglutamine; Formylisoglutamine; Dihydrourocanate; S-(Hercyn-2-yl)-L-cysteine S-oxide; gamma-L-Glutamyl-S-(hercyn-2-yl)-L-cysteine S-oxide

Modules complete in this genome
* Histidine biosynthesis, PRPP => histidine (M00026)
* Histidine degradation, histidine => N-formiminoglutamate => glutamate (M00045)

Related pathways
* Pentose phosphate pathway; Purine metabolism; Alanine, aspartate and glutamate metabolism
